Autophagy - other - Auricularia subglabra
KEGG pathway adl04136
Organism: Auricularia subglabra (Eukaryotes > Fungi > Basidiomycetes > Agaricomycetes)
Derived from the reference map by orthology, which does not show that the pathway is active here.
Class: Cellular Processes > Transport and catabolism

Autophagy is a degradative pathway for the removal of cytoplasmic materials in eukaryotic cells, and is characterized by the formation of a double-membrane structure called the autophagosome, either in a housekeeping capacity or during stress and senescence. The process of autophagy could be divided into several stages: induction, vesicle nucleation, elongation and closure, and fusion and digestion. Most essential autophagic machineries are conserved throughout eukaryotes (see map04140 for animals and map04138 for fungi). This map is for other eukaryotes including plants and protists, where autophagy related genes (ATGs) play similar roles in the life cycle. However, autophagy has been relatively less studied in lower eukaryotes.

Interactions and regulation (reference wiring, genes placed by orthology)
- AURDEDRAFT_144860 [RAPTOR] binds AURDEDRAFT_106386 [MTOR]/AURDEDRAFT_113451 [MTOR]/AURDEDRAFT_87167 [MTOR].
- AURDEDRAFT_106386 [MTOR]/AURDEDRAFT_113451 [MTOR]/AURDEDRAFT_87167 [MTOR] binds AURDEDRAFT_88274 [MLST8].
- The complex of AURDEDRAFT_144860 [RAPTOR] + AURDEDRAFT_106386 [MTOR]/AURDEDRAFT_113451 [MTOR]/AURDEDRAFT_87167 [MTOR] + AURDEDRAFT_88274 [MLST8] inhibits the complex of AURDEDRAFT_181421 [ULK2] + AURDEDRAFT_115310 [ATG13] + AURDEDRAFT_115945 [ATG11] + AURDEDRAFT_116752 [ATG101] by phosphorylation.
- The complex of AURDEDRAFT_144860 [RAPTOR] + AURDEDRAFT_106386 [MTOR]/AURDEDRAFT_113451 [MTOR]/AURDEDRAFT_87167 [MTOR] + AURDEDRAFT_88274 [MLST8] activates AURDEDRAFT_81407 [IGBP1].
- AURDEDRAFT_81407 [IGBP1] activates AURDEDRAFT_143929 [PPP2C].
- AURDEDRAFT_143929 [PPP2C] inhibits the complex of AURDEDRAFT_181421 [ULK2] + AURDEDRAFT_115310 [ATG13] + AURDEDRAFT_115945 [ATG11] + AURDEDRAFT_116752 [ATG101] by dephosphorylation.
- AURDEDRAFT_181421 [ULK2] activates AURDEDRAFT_115310 [ATG13].
- AURDEDRAFT_115310 [ATG13] binds AURDEDRAFT_116752 [ATG101] and AURDEDRAFT_115945 [ATG11].
- AURDEDRAFT_115945 [ATG11] binds AURDEDRAFT_116752 [ATG101].
- AURDEDRAFT_112491 [PIK3C3] activates 1-Phosphatidyl-D-myo-inositol by phosphorylation.
- AURDEDRAFT_180265 [ATG10L] activates AURDEDRAFT_140557 [ATG12].
- AURDEDRAFT_138895 [ATG5] binds AURDEDRAFT_140557 [ATG12].
- The complex of AURDEDRAFT_140557 [ATG12] + AURDEDRAFT_138895 [ATG5] indirectly activates AURDEDRAFT_111012 [GABARAP]/AURDEDRAFT_135532 [GABARAP].
- The complex of AURDEDRAFT_140557 [ATG12] + AURDEDRAFT_138895 [ATG5] activates AURDEDRAFT_111354 [ATG3].
- AURDEDRAFT_111354 [ATG3] activates AURDEDRAFT_111012 [GABARAP]/AURDEDRAFT_135532 [GABARAP].
- AURDEDRAFT_78065 [ATG4] activates AURDEDRAFT_111012 [GABARAP]/AURDEDRAFT_135532 [GABARAP].
- AURDEDRAFT_78065 [ATG4] inhibits the complex of AURDEDRAFT_111012 [GABARAP]/AURDEDRAFT_135532 [GABARAP] + Phosphatidylethanolamine.
- AURDEDRAFT_183978 [ATG7]/AURDEDRAFT_62187 [ATG7]/AURDEDRAFT_86756 [ATG7] activates AURDEDRAFT_140557 [ATG12] and AURDEDRAFT_111012 [GABARAP]/AURDEDRAFT_135532 [GABARAP].

Genes
- AURDEDRAFT_144860: hypothetical protein [K07204]
- AURDEDRAFT_106386: atypical/PIKK/FRAP protein kinase [K07203; EC 2.7.11.1]
- AURDEDRAFT_113451: atypical/PIKK/FRAP protein kinase [K07203; EC 2.7.11.1]
- AURDEDRAFT_87167: hypothetical protein [K07203; EC 2.7.11.1]
- AURDEDRAFT_88274: WD40 repeat-like protein [K08266]
- AURDEDRAFT_181421: kinase-like protein [K08269; EC 2.7.11.1]
- AURDEDRAFT_115310: hypothetical protein [K08331]
- AURDEDRAFT_116752: DUF1649-domain-containing protein [K19730]
- AURDEDRAFT_115945: hypothetical protein [K08330]
- AURDEDRAFT_81407: hypothetical protein [K17606]
- AURDEDRAFT_143929: serine/threonine specific protein phosphatase Sit4 [K04382; EC 3.1.3.16]
- AURDEDRAFT_53971: APG9-domain-containing protein [K17907]
- AURDEDRAFT_185172: hypothetical protein [K17906]
- AURDEDRAFT_110218: WD40 repeat-like protein [K17908]
- AURDEDRAFT_55244: autophagy protein 6 [K08334]
- AURDEDRAFT_112491: phosphatidylinositol 3-kinase [K00914; EC 2.7.1.137]
- AURDEDRAFT_181624: ARM repeat-containing protein [K08333; EC 2.7.11.1]
- AURDEDRAFT_140557: autophagy protein 12 [K08336]
- AURDEDRAFT_138895: autophagy protein 5 [K08339]
- AURDEDRAFT_183978: hypothetical protein [K08337]
- AURDEDRAFT_62187: hypothetical protein [K08337]
- AURDEDRAFT_86756: E1-like protein-activating [K08337]
- AURDEDRAFT_180265: hypothetical protein [K17888]
- AURDEDRAFT_111354: hypothetical protein [K08343]
- AURDEDRAFT_111012: light chain 3 [K08341]
- AURDEDRAFT_135532: microtubial binding protein [K08341]
- AURDEDRAFT_78065: hypothetical protein [K08342; EC 3.4.22.-]
